Selenocysteinyl-tRNA(Sec) biosynthesis in [Pasteurella] mairii

Class: Aminoacyl-tRNA biosynthesis. Proteins placed by automatic annotation (unreviewed entries).

Sub-pathway: L-seryl-tRNA(Sec) from L-serine and tRNA(Sec)
Step 1 of 1: serine--tRNA ligase (EC 6.1.1.11). Genes: serS (NCTC10699_01350, A0A379B542)
  tRNA(Ser) + L-serine + ATP = L-seryl-tRNA(Ser) + AMP + diphosphate + H(+) [RHEA:12292]
  tRNA(Sec) + L-serine + ATP = L-seryl-tRNA(Sec) + AMP + diphosphate + H(+) [RHEA:42580]

Sub-pathway: selenocysteinyl-tRNA(Sec) from L-seryl-tRNA(Sec) (bacterial route)
Step 1 of 1: L-seryl-tRNA(Sec) selenium transferase (EC 2.9.1.1). Genes: selA (NCTC10699_01812, A0A379B6P0)
  L-seryl-tRNA(Sec) + selenophosphate + H(+) = L-selenocysteinyl-tRNA(Sec) + phosphate [RHEA:22728]
